DUMP biosynthesis in Metapseudomonas resinovorans NBRC 106553

Class: Pyrimidine metabolism. Proteins placed by automatic annotation (unreviewed entries).

Sub-pathway: dUMP from dCTP (dUTP route)
Step 1 of 2: dCTP deaminase (EC 3.5.4.13). Genes: dcd (PCA10_15800, S6ADI5)
  dCTP + H2O + H(+) = dUTP + NH4(+) [RHEA:22680]
Step 2 of 2: dUTP diphosphatase (EC 3.6.1.23). Genes: dut (PCA10_55230, S6AQ04)
  dUTP + H2O = dUMP + diphosphate + H(+) [RHEA:10248]
